Organism: Actinacidiphila rubida. Proteins placed by automatic annotation (unreviewed entries).

Sub-pathway: phosphatidylethanolamine from CDP-diacylglycerol
Step 2 of 2: phosphatidylserine decarboxylase (EC 4.1.1.65). Genes: psd (SAMN05216267_1014102, A0A1H8KWY3)
  a 1,2-diacyl-sn-glycero-3-phospho-L-serine + H(+) = a 1,2-diacyl-sn-glycero-3-phosphoethanolamine + CO2 [RHEA:20828]

Pathway: phosphatidylethanolamine biosynthesis (phospholipid metabolism) in Actinacidiphila rubida.
